Pathway: Glycosylphosphatidylinositol (GPI)-anchor biosynthesis - Folsomia candida
KEGG pathway fcd00563
Organism: Folsomia candida (Eukaryotes > Animals > other Arthropods > Springtails)
Genes are placed on KEGG's reference pathway by orthology. The organism may not use every step.
Class: Metabolism > Glycan biosynthesis and metabolism

Cell surface proteins can be attached to the cell membrane via the glycolipid structure called glycosylphosphatidylinositol (GPI) anchor. Hundreds of GPI-anchored proteins have been identified in many eukaryotes ranging from protozoa and fungi to mammals. All protein-linked GPI anchors share a common core structure, characterized by the substructure Man (a1-4) GlcN (a1-6) myo-inositol-1P-lipid. Biosynthesis of GPI anchors proceeds in three stages: (i) preassembly of a GPI precursor in the ER membrane, (ii) attachment of the GPI to the C-terminus of a newly synthesized protein in the lumen of the ER, and (iii) lipid remodeling and/or carbohydrate side-chain modifications in the ER and the Golgi. Defects of GPI anchor biosynthesis gene result in a genetic disorder, paroxysmal nocturnal hemoglobinuria.

GPI-anchor remodeling (module M00983, complete in this genome):
Step 1: C22970 => C22971. C22970 + H2O <=> C22971 + Hexadecanoic acid (R13398, EC 3.-.-.-). Catalysed by GPI inositol-deacylase: 110845362.
Step 2: C22971 => C22963. C22971 + H2O <=> C22963 + Ethanolamine phosphate (R13399, EC 3.1.-.-). Catalysed by ethanolamine phosphate phosphodiesterase: PGAP5 (110855648).
Step 3: C22963 => C22964. C22963 + H2O <=> C22964 + Unsaturated fatty acid (R13394, EC 3.1.1.-). Catalysed by post-GPI attachment to proteins factor 3: PGAP3 (110851865).
Step 4: C22964 => C22965. Reaction R13396. No gene is listed for this step.

GPI-anchor biosynthesis, core oligosaccharide (module M00065, partly present):
Step 1: 1-Phosphatidyl-D-myo-inositol => (GlcNAc)1 (Ino-P)1. UDP-N-acetyl-D-glucosamine + 1-Phosphatidyl-D-myo-inositol <=> UDP + G00143 (R05916, EC 2.4.1.198). Catalysed by phosphatidylinositol N-acetylglucosaminyltransferase subunit A: PIG-A (110844969); phosphatidylinositol N-acetylglucosaminyltransferase subunit H: 110844389; phosphatidylinositol N-acetylglucosaminyltransferase subunit C: PIG-C (110858046); phosphatidylinositol N-acetylglucosaminyltransferase subunit Q: PIG-Q (110848683).
Step 2: (GlcNAc)1 (Ino-P)1 => (GlcN)1 (Ino-P)1. G00143 + H2O <=> G00144 + Acetate (R05917, EC 3.5.1.89). Catalysed by N-acetylglucosaminylphosphatidylinositol deacetylase: PIG-L (110862038).
Step 3: (GlcN)1 (Ino-P)1 => (GlcN)1 (Ino(acyl)-P)1. Reaction R05918. No gene is listed for this step.
Step 4: (GlcN)1 (Ino(acyl)-P)1 => (GlcN)1 (Ino(acyl)-P)1 (Man)1. Dolichyl phosphate D-mannose + G00145 <=> Dolichyl phosphate + G00146 (R05919, EC 2.4.1.-). Catalysed by GPI mannosyltransferase 1 subunit M: PIG-M (110856141); GPI mannosyltransferase 1 subunit X: 110842993.
Step 5: (GlcN)1 (Ino(acyl)-P)1 (Man)1 <=> (GlcN)1 (Ino(acyl)-P)1 (Man)2. G00146 + Dolichyl phosphate D-mannose <=> G13128 + Dolichyl phosphate (R12350, EC 2.4.1.-). Catalysed by GPI mannosyltransferase 2: PIG-V (110847633).
Step 6: (GlcN)1 (Ino(acyl)-P)1 (Man)2 <=> (GlcN)1 (Ino(acyl)-P)1 (Man)2 (EtN)1 (P)1. G13128 + Phosphatidylethanolamine <=> G00148 + 1,2-Diacyl-sn-glycerol (R12351, EC 2.7.-.-). Catalysed by GPI ethanolamine phosphate transferase 1: PIG-N (110841802).
Step 7: (GlcN)1 (Ino(acyl)-P)1 (Man)2 (EtN)1 (P)1 => (GlcN)1 (Ino(acyl)-P)1 (Man)3 (EtN)1 (P)1. Dolichyl phosphate D-mannose + G00148 <=> Dolichyl phosphate + G00149 (R05922, EC 2.4.1.-). Catalysed by GPI mannosyltransferase 3: PIG-B (110861792).
Step 8: (GlcN)1 (Ino(acyl)-P)1 (Man)3 (EtN)1 (P)1 => (GlcN)1 (Ino(acyl)-P)1 (Man)3 (EtN)2 (P)2. Phosphatidylethanolamine + G00149 <=> 1,2-Diacyl-sn-glycerol + G13044 (R08107, EC 2.7.-.-). Catalysed by GPI ethanolamine phosphate transferase 2/3 subunit F: PIG-F (110859428); GPI ethanolamine phosphate transferase 3 subunit O: PIG-O (110842898).
Step 9: (GlcN)1 (Ino(acyl)-P)1 (Man)3 (EtN)2 (P)2 => (GlcN)1 (Ino(acyl)-P)1 (Man)3 (EtN)3 (P)3. Phosphatidylethanolamine + G13044 <=> 1,2-Diacyl-sn-glycerol + G13152 (R12702, EC 2.7.-.-). Catalysed by GPI ethanolamine phosphate transferase 2/3 subunit F: PIG-F; ethanolamine phosphate transferase 2 subunit G: PIG-G (110846365).

Further reactions:
* Dolichyl phosphate D-mannose + (GlcN)1 (Ino(acyl)-P)1 (Man)3 (EtN)1 (P)1 => (GlcN)1 (Ino(acyl)-P)1 (Man)4 (EtN)1 (P)1. Dolichyl phosphate D-mannose + G00149 <=> Dolichyl phosphate + G00140 (R07129, EC 2.4.1.-). Catalysed by GPI mannosyltransferase 4: PIG-Z (110862521).
* (GlcN)1 (Ino(acyl)-P)1 (Man)4 (EtN)1 (P)1 + Phosphatidylethanolamine => (GlcN)1 (Ino(acyl)-P)1 (Man)4 (EtN)2 (P)2. Phosphatidylethanolamine + G00140 <=> 1,2-Diacyl-sn-glycerol + G00141 (R05923, EC 2.7.-.-). Catalysed by GPI ethanolamine phosphate transferase 2/3 subunit F: PIG-F; GPI ethanolamine phosphate transferase 3 subunit O: PIG-O.
* (GlcN)1 (Ino(acyl)-P)1 (Man)4 (EtN)2 (P)2 + Phosphatidylethanolamine => (GlcN)1 (Ino(acyl)-P)1 (Man)4 (EtN)3 (P)3. Phosphatidylethanolamine + G00141 <=> 1,2-Diacyl-sn-glycerol + G00151 (R05924, EC 2.7.-.-). Catalysed by GPI ethanolamine phosphate transferase 2/3 subunit F: PIG-F; ethanolamine phosphate transferase 2 subunit G: PIG-G.
* C22972 => Hexadecanoic acid + C22966. C22972 + H2O <=> C22966 + Hexadecanoic acid (R12687, EC 3.-.-.-). Catalysed by GPI inositol-deacylase: 110845362.
* C22966 => C22967. C22966 + H2O <=> C22967 + Unsaturated fatty acid (R13395, EC 3.1.1.-). Catalysed by post-GPI attachment to proteins factor 3: PGAP3.

Other genes on the map:
* GAA1 (110848340): GPI-anchor transamidase subunit GAA1 [K05289]
* 110858457: GPI-anchor transamidase subunit K [K05290]
* PIG-S (110848107): GPI-anchor transamidase subunit S [K05291]
* PIG-T (110847056): GPI-anchor transamidase subunit T [K05292]
* PIG-U (110857570): GPI-anchor transamidase subunit U [K05293]

Modules complete in this genome:
* GPI-anchor remodeling (M00983)
